Peptidoglycan biosynthesis in Bradyrhizobium ivorense

Class: Cell wall biogenesis. Proteins placed by automatic annotation (unreviewed entries).

Member: D-alanine--D-alanine ligase (EC 6.3.2.4). Genes: ddlA (CI1B_56640, A0A508TKQ5)
  2 D-alanine + ATP = D-alanyl-D-alanine + ADP + phosphate + H(+) [RHEA:11224]
Member: UDP-N-acetylmuramate dehydrogenase (EC 1.3.1.98). Genes: murB (CI1B_70140, A0A508TU74)
  UDP-N-acetyl-alpha-D-muramate + NADP(+) = UDP-N-acetyl-3-O-(1-carboxyvinyl)-alpha-D-glucosamine + NADPH + H(+) [RHEA:12248]
Member: glutamate racemase (EC 5.1.1.3). Genes: murI_3 (CI1B_29020, A0A508T7D3)
  L-glutamate = D-glutamate [RHEA:12813]
Member: UDP-N-acetylmuramoyl-L-alanine--D-glutamate ligase (EC 6.3.2.9). Genes: murD (CI1B_70180, A0A508TUC2)
  UDP-N-acetyl-alpha-D-muramoyl-L-alanine + D-glutamate + ATP = UDP-N-acetyl-alpha-D-muramoyl-L-alanyl-D-glutamate + ADP + phosphate + H(+) [RHEA:16429]
Member: UDP-N-acetylglucosamine 1-carboxyvinyltransferase (EC 2.5.1.7). Genes: murA (CI1B_00060, A0A508SQZ8)
  phosphoenolpyruvate + UDP-N-acetyl-alpha-D-glucosamine = UDP-N-acetyl-3-O-(1-carboxyvinyl)-alpha-D-glucosamine + phosphate [RHEA:18681]
Member: UDP-N-acetylmuramate--L-alanine ligase (EC 6.3.2.8). Genes: murC (CI1B_70150, A0A508TT27)
  UDP-N-acetyl-alpha-D-muramate + L-alanine + ATP = UDP-N-acetyl-alpha-D-muramoyl-L-alanine + ADP + phosphate + H(+) [RHEA:23372]
Member: UDP-N-acetylmuramoyl-L-alanyl-D-glutamate--2,6-diaminopimelate ligase (EC 6.3.2.13). Genes: murE (CI1B_70210, A0A508TU10)
  UDP-N-acetyl-alpha-D-muramoyl-L-alanyl-D-glutamate + meso-2,6-diaminopimelate + ATP = UDP-N-acetyl-alpha-D-muramoyl-L-alanyl-gamma-D-glutamyl-meso-2,6-diaminopimelate + ADP + phosphate + H(+) [RHEA:23676]
Member: peptidoglycan glycosyltransferase (EC 2.4.99.28). Genes: pbpF (CI1B_08220, A0A508SSD7), mrcA_1 (CI1B_42210, A0A508TAT8), pbpC (CI1B_54970, A0A508TK25), mrcA_2 (CI1B_76590, A0A508TXJ2), mtgA (CI1B_84730, A0A508U176), pbpG (CI1B_85550, A0A508U3A4)
  [GlcNAc-(1->4)-Mur2Ac(oyl-L-Ala-gamma-D-Glu-L-Lys-D-Ala-D-Ala)](n)-di-trans,octa-cis-undecaprenyl diphosphate + beta-D-GlcNAc-(1->4)-Mur2Ac(oyl-L-Ala-gamma-D-Glu-L-Lys-D-Ala-D-Ala)-di-trans,octa-cis-undecaprenyl diphosphate = [GlcNAc-(1->4)-Mur2Ac(oyl-L-Ala-gamma-D-Glu-L-Lys-D-Ala-D-Ala)](n+1)-di-trans,octa-cis-undecaprenyl diphosphate + di-trans,octa-cis-undecaprenyl diphosphate + H(+) [RHEA:23708]
Member: UDP-N-acetylmuramoyl-tripeptide--D-alanyl-D-alanine ligase (EC 6.3.2.10). Genes: murF (CI1B_70200, A0A508TTR4)
  D-alanyl-D-alanine + UDP-N-acetyl-alpha-D-muramoyl-L-alanyl-gamma-D-glutamyl-meso-2,6-diaminopimelate + ATP = UDP-N-acetyl-alpha-D-muramoyl-L-alanyl-gamma-D-glutamyl-meso-2,6-diaminopimeloyl-D-alanyl-D-alanine + ADP + phosphate + H(+) [RHEA:28374]
Member: phospho-N-acetylmuramoyl-pentapeptide-transferase (EC 2.7.8.13). Genes: mraY (CI1B_70190, A0A508TTT3)
  UDP-N-acetyl-alpha-D-muramoyl-L-alanyl-gamma-D-glutamyl-meso-2,6-diaminopimeloyl-D-alanyl-D-alanine + di-trans,octa-cis-undecaprenyl phosphate = di-trans,octa-cis-undecaprenyl diphospho-N-acetyl-alpha-D-muramoyl-L-alanyl-D-glutamyl-meso-2,6-diaminopimeloyl-D-alanyl-D-alanine + UMP [RHEA:28386]
Member: undecaprenyldiphospho-muramoylpentapeptide beta-N-acetylglucosaminyltransferase (EC 2.4.1.227). Genes: murG (CI1B_70160, A0A508TUB7)
  di-trans,octa-cis-undecaprenyl diphospho-N-acetyl-alpha-D-muramoyl-L-alanyl-D-glutamyl-meso-2,6-diaminopimeloyl-D-alanyl-D-alanine + UDP-N-acetyl-alpha-D-glucosamine = di-trans,octa-cis-undecaprenyl diphospho-[N-acetyl-alpha-D-glucosaminyl-(1->4)]-N-acetyl-alpha-D-muramoyl-L-alanyl-D-glutamyl-meso-2,6-diaminopimeloyl-D-alanyl-D-alanine + UDP + H(+) [RHEA:31227]
Other members. Genes: murJ_1 (CI1B_00410, A0A508SUH3), ybiS_1 (CI1B_06280, A0A508SVF3), CI1B_11780 (A0A508SVM0), erfK_1 (CI1B_14610, A0A508SW95), CI1B_16420 (A0A508SWW8), CI1B_06740 (A0A508SX62), erfK_2 (CI1B_19600, A0A508T368), erfK_3 (CI1B_23960, A0A508T3Z4), erfK_4 (CI1B_33230, A0A508T736), ybiS_2 (CI1B_27130, A0A508T8F4), erfK_5 (CI1B_37640, A0A508T9U8), ybiS_3 (CI1B_37110, A0A508TEF8), ynhG (CI1B_51440, A0A508TIV6), CI1B_52020 (A0A508TJ46), dacC_2 (CI1B_54270, A0A508TJX1), CI1B_60780 (A0A508TMX8), CI1B_62390 (A0A508TPF4), murJ_2 (CI1B_66910, A0A508TRA6), erfK_6 (CI1B_68870, A0A508TS96), erfK_7 (CI1B_70730, A0A508TU64), erfK_8 (CI1B_76140, A0A508TX60), ybiS_4 (CI1B_79460, A0A508TZW2), CI1B_85220 (A0A508U1S6)
